Ubiquinone biosynthesis in Dickeya dadantii 3937

Class: Cofactor biosynthesis. Proteins placed by automatic annotation (unreviewed entries).

Member: chorismate lyase (EC 4.1.3.40). Genes: ubiC (Dda3937_02722, E0SK34)
  chorismate = 4-hydroxybenzoate + pyruvate [RHEA:16505]
Member: 4-hydroxybenzoate polyprenyltransferase (EC 2.5.1.39). Genes: ubiA (Dda3937_02723, E0SK35)
  all-trans-octaprenyl diphosphate + 4-hydroxybenzoate = 4-hydroxy-3-(all-trans-octaprenyl)benzoate + diphosphate [RHEA:27782]
Member: 2-methoxy-6-polyprenyl-1,4-benzoquinol methylase (EC 2.1.1.201); demethylmenaquinone methyltransferase (EC 2.1.1.163). Genes: ubiE (Dda3937_02062, E0SLI2)
  a 2-methoxy-6-(all-trans-polyprenyl)benzene-1,4-diol + S-adenosyl-L-methionine = a 5-methoxy-2-methyl-3-(all-trans-polyprenyl)benzene-1,4-diol + S-adenosyl-L-homocysteine + H(+) [RHEA:28286]
  a 2-demethylmenaquinol + S-adenosyl-L-methionine = a menaquinol + S-adenosyl-L-homocysteine + H(+) [RHEA:42640]
Member: 3-demethylubiquinol 3-O-methyltransferase (EC 2.1.1.64); 2-polyprenyl-6-hydroxyphenol methylase (EC 2.1.1.222). Genes: ubiG (Dda3937_01773, E0SDZ0)
  a 3-demethylubiquinol + S-adenosyl-L-methionine = a ubiquinol + S-adenosyl-L-homocysteine + H(+) [RHEA:44380]
  a 3-(all-trans-polyprenyl)benzene-1,2-diol + S-adenosyl-L-methionine = a 2-methoxy-6-(all-trans-polyprenyl)phenol + S-adenosyl-L-homocysteine + H(+) [RHEA:31411]
Other members. Genes: yqiC (Dda3937_01432, E0SB54), ubiF (Dda3937_02466, E0SEV8), visC (Dda3937_02684, E0SJ68), ubiH (Dda3937_02683, E0SJ69), yhbV (Dda3937_02333, E0SKY9), yhbU (Dda3937_02332, E0SKZ0), yhbT (Dda3937_02331, E0SKZ1), ubiB (Dda3937_02064, E0SLI0), yigP (Dda3937_02063, E0SLI1)
